long-chain fatty acid activation

Organism: Dioscorea rotundata
Source: DrotundataCyc enzyme list, placed on PMN pathways by enzyme name (computationally predicted pathway/genome database)

Steps:
1. a long-chain fatty acid + coenzyme A + ATP => a long-chain fatty acyl-CoA + diphosphate + AMP (EC 6.2.1.3; RXN-7904)
   enzyme: Very long-chain acyl-CoA synthetase, encoded by DRNTG_18338, DRNTG_18339, DRNTG_10904, DRNTG_10905, DRNTG_15459, DRNTG_24816, DRNTG_17347, DRNTG_25072, DRNTG_17755, DRNTG_17756, DRNTG_18112, DRNTG_26147, DRNTG_06034, DRNTG_30216, DRNTG_30217, DRNTG_30957

Genes (16): DRNTG_18338, DRNTG_18339, DRNTG_10904, DRNTG_10905, DRNTG_15459, DRNTG_24816, DRNTG_17347, DRNTG_25072, DRNTG_17755, DRNTG_17756, DRNTG_18112, DRNTG_26147, DRNTG_06034, DRNTG_30216, DRNTG_30217, DRNTG_30957

Identifier: PWY-5143
Synonyms: long-chain acyl-CoA synthetase pathway
Pathway class: Metabolite Activation; Fatty Acid and Lipid Biosynthesis
Evidence in the reference record: experimental

Summary (from the reference record of this pathway):
Acyl-CoA synthetases (ACS) are important in intracellular movements of fatty acids. Intracellular membranes are generally barriers of acyl-CoAs, thus fatty acid transport involves the generation of free fatty acids and subsequent activation to acyl-CoAs after crossing the membrane. Acyl-CoAs are substrates for the biosynthesis of seed storage lipids, membrane lipids, wax, cutin and suberin. In plant cells, ACS activity has been detected in plastids, oil bodies, peroxisomes, mitochondria, and the ER. The Arabidopsis genome has nine functional genes encoding acyl-CoA synthetase[PMID 12177484]. Genetic and biochemical evidence have sorted physiological roles for some of them. The plastidial LACS9 contributes to the activation of de novo synthesized fatty acids during their exporting from the chloroplast[PMID 12177483]. LACS6 and LACS7 are peroxisome-localized and are involved in fatty acids beta-oxidation (fatty acid β-oxidation II (peroxisome)) in the peroxisome[PMID 12366803]. LACS2 is required for cutin biosynthesis (cutin biosynthesis). LACS2 was shown to activate the cutin monomer 16-hydroxypalmitate[PMID 14973169]. The resulted 16-hydroxypalmitoyl-CoA is a substrate for the second hydroxylation to yield another cutin monomer 10,16-dihydroxypalmitate.
